Pathway: Glycosaminoglycan biosynthesis - chondroitin sulfate / dermatan sulfate - Thamnophis sirtalis (common garter snake)
KEGG pathway tsr00532
Organism: Thamnophis sirtalis (common garter snake) (Eukaryotes > Animals > Reptiles > Squamata)
Projected from a reference pathway through KEGG orthologs, so not all of it need apply to this organism.
Only part of this genome's gene assignments is listed here.
Class: Metabolism > Glycan biosynthesis and metabolism

Glycosaminoglycan biosynthesis, chondroitin sulfate backbone (module M00058, complete in this genome)
(1) (Gal)2 (GlcA)1 (Xyl)1 (Ser)1 => (Gal)2 (GalNAc)1 (GlcA)1 (Xyl)1 (Ser)1. UDP-N-acetyl-D-galactosamine + G00157 <=> UDP + G00158 (R05929, EC 2.4.1.174). Catalysed by chondroitin sulfate N-acetylgalactosaminyltransferase 1/2: CSGALNACT1 (106549275), CSGALNACT2 (106551544).
(2) (Gal)2 (GalNAc)1 (GlcA)1 (Xyl)1 (Ser)1 => (Gal)2 (GalNAc)1 (GlcA)2 (Xyl)1 (Ser)1. UDP-D-glucuronate + G00158 <=> UDP + G00159 (R05931, EC 2.4.1.226). Catalysed by chondroitin polymerizing factor: CHPF (106545939); chondroitin sulfate synthase: CHSY1 (106539893), CHSY3 (106556273).
(3) (Gal)2 (GalNAc)1 (GlcA)2 (Xyl)1 (Ser)1 => (Gal)2 (GalNAc)2 (GlcA)2 (Xyl)1 (Ser)1. UDP-N-acetyl-D-galactosamine + G00159 <=> UDP + G00160 (R05932, EC 2.4.1.175). Catalysed by chondroitin polymerizing factor: CHPF; chondroitin sulfate synthase: CHSY1, CHSY3.

Glycosaminoglycan biosynthesis, linkage tetrasaccharide (module M00057, partly present)
(1) [Protein]-L-serine => (Xyl)1 (Ser)1. UDP-D-xylose + [Protein]-L-serine <=> UDP + G00154 (R05925, EC 2.4.2.26). Catalysed by protein xylosyltransferase: XYLT2 (106546646), XYLT1 (106554032).
(2) (Xyl)1 (Ser)1 => (Gal)1 (Xyl)1 (Ser)1. Reaction R05926.
(3) (Gal)1 (Xyl)1 (Ser)1 => (Gal)2 (Xyl)1 (Ser)1. UDP-D-galactose + G00155 <=> UDP + G00156 (R05927, EC 2.4.1.134). Catalysed by galactosylxylosylprotein 3-beta-galactosyltransferase: B3GALT6 (106541052).
(4) (Gal)2 (Xyl)1 (Ser)1 => (Gal)2 (GlcA)1 (Xyl)1 (Ser)1. Reaction R05928.

Further reactions
* Chondroitin <=> Dermatan (R04104, EC 5.1.3.19). Catalysed by chondroitin-glucuronate 5-epimerase: DSEL (106542480), 106546186.

Other genes on the map
* CHST11 (106557037): chondroitin 4-sulfotransferase 11 [K01017; EC 2.8.2.5]
* CHST3 (106545755): chondroitin 6-sulfotransferase 3 [K01020; EC 2.8.2.17]
* UST (106540978): dermatan/chondrotin sulfate uronyl 2-O-sulfotransferase UST [K03193; EC 2.8.2.-]
* CHST12 (106553332): chondroitin 4-sulfotransferase 12 [K04742; EC 2.8.2.5]
* CHST7 (106543466): chondroitin 6-sulfotransferase 7 [K04743; EC 2.8.2.17]
* CHST14 (106547025): dermatan 4-sulfotransferase 1 [K08105; EC 2.8.2.35]
* CHST15 (106542215): N-acetylgalactosamine 4-sulfate 6-O-sulfotransferase [K08106; EC 2.8.2.33]

Modules complete in this genome
* Glycosaminoglycan biosynthesis, chondroitin sulfate backbone (M00058)
